O-Antigen nucleotide sugar biosynthesis - Desulfofustis limnaeus
KEGG pathway dlm00541
Organism: Desulfofustis limnaeus (Prokaryotes > Bacteria > Thermodesulfobacteriota > Desulfofustis)
The steps and any description are KEGG's general ones. This genome's genes are matched to them by orthology.
Class: Metabolism > Glycan biosynthesis and metabolism

CMP-KDO biosynthesis, ribulose-5P => CMP-KDO (module M00063, complete in this genome)
1) D-Ribulose 5-phosphate <=> D-Arabinose 5-phosphate. D-Arabinose 5-phosphate <=> D-Ribulose 5-phosphate (R01530, EC 5.3.1.13). Catalysed by arabinose-5-phosphate isomerase: DPPLL_01160.
2) D-Arabinose 5-phosphate => 3-Deoxy-D-manno-octulosonate 8-phosphate. 3-Deoxy-D-manno-octulosonate 8-phosphate + Orthophosphate <=> Phosphoenolpyruvate + D-Arabinose 5-phosphate + H2O (R03254, EC 2.5.1.55). Catalysed by 2-dehydro-3-deoxyphosphooctonate aldolase (KDO 8-P synthase): kdsA (DPPLL_34300).
3) 3-Deoxy-D-manno-octulosonate 8-phosphate => 3-Deoxy-D-manno-octulosonate. 3-Deoxy-D-manno-octulosonate 8-phosphate + H2O <=> 3-Deoxy-D-manno-octulosonate + Orthophosphate (R03350, EC 3.1.3.45). Catalysed by 3-deoxy-D-manno-octulosonate 8-phosphate phosphatase (KDO 8-P phosphatase): DPPLL_34310.
4) 3-Deoxy-D-manno-octulosonate => CMP-3-deoxy-D-manno-octulosonate. CTP + 3-Deoxy-D-manno-octulosonate <=> Diphosphate + CMP-3-deoxy-D-manno-octulosonate (R03351, EC 2.7.7.38). Catalysed by 3-deoxy-manno-octulosonate cytidylyltransferase (CMP-KDO synthetase): kdsB (DPPLL_14680).

dTDP-L-Rha biosynthesis, Glc-1P => dTDP-L-Rha (module M00793, complete in this genome)
1) D-Glucose 1-phosphate => dTDP-glucose. dTTP + D-Glucose 1-phosphate <=> Diphosphate + dTDP-glucose (R02328, EC 2.7.7.24). Catalysed by glucose-1-phosphate thymidylyltransferase: rfbA (DPPLL_28400).
2) dTDP-glucose => dTDP-4-oxo-6-deoxy-D-glucose. dTDP-glucose <=> dTDP-4-oxo-6-deoxy-D-glucose + H2O (R06513, EC 4.2.1.46). Catalysed by dTDP-glucose 4,6-dehydratase: rmlB (DPPLL_10440).
3) dTDP-4-oxo-6-deoxy-D-glucose <=> dTDP-4-dehydro-beta-L-rhamnose (R06514, EC 5.1.3.13). Catalysed by dTDP-4-dehydrorhamnose 3,5-epimerase: rmlC (DPPLL_10450).
4) dTDP-4-dehydro-beta-L-rhamnose => dTDP-L-rhamnose. dTDP-L-rhamnose + NADP+ <=> dTDP-4-dehydro-beta-L-rhamnose + NADPH + H+ (R02777, EC 1.1.1.133). Catalysed by dTDP-4-dehydrorhamnose reductase: DPPLL_28410.

GDP-L-Fuc biosynthesis, GDP-Man => GDP-L-Fuc (module M01016, complete in this genome)
1) GDP-mannose => GDP-4-dehydro-6-deoxy-D-mannose. GDP-mannose <=> GDP-4-dehydro-6-deoxy-D-mannose + H2O (R00888, EC 4.2.1.47). Catalysed by GDPmannose 4,6-dehydratase: gmd (DPPLL_11140).
2) GDP-4-dehydro-6-deoxy-D-mannose => GDP-L-fucose. GDP-L-fucose + NADP+ <=> GDP-4-dehydro-6-deoxy-D-mannose + NADPH + H+ (R05692, EC 1.1.1.271). Catalysed by GDP-L-fucose synthase: fcl (DPPLL_11150).

UDP-GalNAcA biosynthesis, UDP-GlcNAc => UDP-GalNAcA (module M01036, partly present)
1) UDP-N-acetyl-alpha-D-glucosamine => UDP-N-acetyl-2-amino-2-deoxy-D-glucuronate. UDP-N-acetyl-alpha-D-glucosamine + 2 NAD+ + H2O <=> UDP-N-acetyl-2-amino-2-deoxy-D-glucuronate + 2 NADH + 2 H+ (R00421, EC 1.1.1.136). Catalysed by UDP-N-acetyl-D-glucosamine/UDP-N-acetyl-D-galactosamine dehydrogenase: wbpO (DPPLL_16030).
2) UDP-N-acetyl-2-amino-2-deoxy-D-glucuronate <=> UDP-N-acetyl-D-galactosaminuronic acid. Reaction R08706. No gene is listed for this step.
3) From the substrate of step 1: UDP-N-acetyl-alpha-D-glucosamine => UDP-N-acetyl-D-galactosamine. Reaction R00418. No gene is listed for this step.
4) UDP-N-acetyl-D-galactosamine => UDP-N-acetyl-D-galactosaminuronic acid. UDP-N-acetyl-D-galactosamine + 2 NAD+ + H2O <=> UDP-N-acetyl-D-galactosaminuronic acid + 2 NADH + 2 H+ (R06894, EC 1.1.1.-). Catalysed by UDP-N-acetyl-D-glucosamine/UDP-N-acetyl-D-galactosamine dehydrogenase: wbpO.

Further reactions
* UDP-glucose => UDP-glucuronate. UDP-glucose + H2O + 2 NAD+ <=> UDP-glucuronate + 2 NADH + 2 H+ (R00286, EC 1.1.1.22). Catalysed by UDPglucose 6-dehydrogenase: DPPLL_10980.
* UDP-N-acetyl-alpha-D-glucosamine <=> UDP-N-acetyl-D-mannosamine (R00420, EC 5.1.3.14). Catalysed by UDP-N-acetylglucosamine 2-epimerase (non-hydrolysing): wecB (DPPLL_12470).
* D-Mannose 1-phosphate <=> GDP-mannose. GTP + D-Mannose 1-phosphate <=> Diphosphate + GDP-mannose (R00885, EC 2.7.7.13). Catalysed by mannose-1-phosphate guanylyltransferase: DPPLL_12000; mannose-1-phosphate guanylyltransferase / mannose-6-phosphate isomerase: manC (DPPLL_28380).
* D-Glucose 1-phosphate <=> UDP-glucose. UTP + D-Glucose 1-phosphate <=> Diphosphate + UDP-glucose (R00289, EC 2.7.7.9). Catalysed by UTP--glucose-1-phosphate uridylyltransferase: DPPLL_14730.
* N-Acetyl-alpha-D-glucosamine 1-phosphate => UDP-N-acetyl-alpha-D-glucosamine. UTP + N-Acetyl-alpha-D-glucosamine 1-phosphate <=> Diphosphate + UDP-N-acetyl-alpha-D-glucosamine (R00416, EC 2.7.7.23). Catalysed by bifunctional UDP-N-acetylglucosamine pyrophosphorylase / glucosamine-1-phosphate N-acetyltransferase: DPPLL_02470.

Modules complete in this genome
* CMP-KDO biosynthesis, ribulose-5P => CMP-KDO (M00063)
* dTDP-L-Rha biosynthesis, Glc-1P => dTDP-L-Rha (M00793)
* GDP-L-Fuc biosynthesis, GDP-Man => GDP-L-Fuc (M01016)
